# Phosphonate and phosphinate metabolism - Erwinia sp. E602
KEGG pathway erwe00440
Organism: Erwinia sp. E602 (Prokaryotes > Bacteria > Enterobacteria > Erwinia)
Projected from a reference pathway through KEGG orthologs, so not all of it need apply to this organism.
Class: Metabolism > Metabolism of other amino acids

Natural products containing carbon-phosphorous bonds, so-called C-P compounds, are derivatives of phosphonate and phosphinate with substitution of alkyl group for hydrogen of phosphorus-hydrogen bonds. C-P compounds have been found in many organisms, but only protists and bacteria, mostly Actinobacteria, have biosynthetic capacity. A common reaction in the biosynthetic pathway is C-P bond forming reaction from phosphoenolpyruvate (PEP) to phosphonopyruvate (PnPy) catalyzed by PEP phosphomutase. 2-Aminoethylphosphonate (AEP) is the most abundant C-P compound in the natural world. AEP derivatives include phosphonoprotein, phosphonoglycan, and phosphonolipid. Other known C-P compounds are bioactive substances used in medicine (antibiotics) and agriculture (herbicide) such as fosfomycin, FR-33289, rhizocticin, and bialaphos.

## Reactions
* Methylphosphonate => alpha-D-Ribose 1-methylphosphonate 5-triphosphate. ATP + Methylphosphonate <=> alpha-D-Ribose 1-methylphosphonate 5-triphosphate + Adenine (R10185, EC 2.7.8.37). Catalysed by alpha-D-ribose 1-methylphosphonate 5-triphosphate synthase subunit PhnL: phnL (GKQ23_15055); alpha-D-ribose 1-methylphosphonate 5-triphosphate synthase subunit PhnI: GKQ23_15070; alpha-D-ribose 1-methylphosphonate 5-triphosphate synthase subunit PhnH: phnH (GKQ23_15075); alpha-D-ribose 1-methylphosphonate 5-triphosphate synthase subunit PhnG: phnG (GKQ23_15080).
* alpha-D-Ribose 1-methylphosphonate 5-triphosphate => alpha-D-Ribose 1-methylphosphonate 5-phosphate. alpha-D-Ribose 1-methylphosphonate 5-triphosphate + H2O <=> alpha-D-Ribose 1-methylphosphonate 5-phosphate + Diphosphate (R10186, EC 3.6.1.63). Catalysed by alpha-D-ribose 1-methylphosphonate 5-triphosphate diphosphatase: phnM (GKQ23_15050).
* alpha-D-Ribose 1-methylphosphonate 5-phosphate => Methane + alpha-D-Ribose 1,2-cyclic phosphate 5-phosphate. alpha-D-Ribose 1-methylphosphonate 5-phosphate + S-Adenosyl-L-methionine + Reduced acceptor <=> alpha-D-Ribose 1,2-cyclic phosphate 5-phosphate + Methane + L-Methionine + 5'-Deoxyadenosine + Acceptor (R10204, EC 4.7.1.1). Catalysed by alpha-D-ribose 1-methylphosphonate 5-phosphate C-P lyase: GKQ23_15065.
